NAD biosynthesis in Roseibium aggregatum RMAR6-6

Genome GCF_001999245.1 (Alphaproteobacteria); 7 of 9 orthologous groups present.

- NadB, Aspartate oxidase (COG0029; EC 1.4.3.16): B0E33_RS05975 (WP_077290697.1, 533 aa)
  L-aspartate + O2 = iminosuccinate + H2O2
- NadC, Nicotinate-nucleotide pyrophosphorylase (COG0157; EC 2.4.2.19): B0E33_RS05970 (WP_077290696.1, 287 aa)
  nicotinate beta-D-ribonucleotide + CO2 + diphosphate = quinolinate + 5-phospho-alpha-D-ribose 1-diphosphate + 2 H(+)
- PncB, Nicotinate phosphoribosyltransferase (COG1488; EC 6.3.4.21): B0E33_RS01090 (WP_077290150.1, 468 aa)
  5-phospho-alpha-D-ribose 1-diphosphate + nicotinate + ATP + H2O = nicotinate beta-D-ribonucleotide + ADP + phosphate + diphosphate
- NadD, Nicotinate mononucleotide adenylyltransferase (COG1057; EC 2.7.7.18): B0E33_RS04690 (WP_228148058.1, 211 aa)
  nicotinate beta-D-ribonucleotide + ATP + H(+) = deamido-NAD(+) + diphosphate
- NadE, NAD+ synthase (COG0171; EC 6.3.1.5): B0E33_RS00945 (WP_077290137.1, 555 aa)
  deamido-NAD(+) + NH4(+) + ATP = AMP + diphosphate + NAD(+) + H(+)
- NadR, Nicotinamide mononucleotide adenylyltransferase (COG1056; EC 2.7.7.1): B0E33_RS01095 (WP_077290151.1, 354 aa)
  beta-nicotinamide D-ribonucleotide + ATP + H(+) = diphosphate + NAD(+)
- PncC, Nicotinamide mononucleotide deamidase (COG1546; EC 3.5.1.42): B0E33_RS26165 (WP_075283178.1, 169 aa)
  beta-nicotinamide D-ribonucleotide + H2O = nicotinate beta-D-ribonucleotide + NH4(+)
Not found in this genome: NadA (COG0379), NadR3 (COG3172)
